Organism: Aquincola tertiaricarbonis RN12, genome GCF_023573145.1 (Betaproteobacteria); 13 of 18 orthologous groups of one pathway present.

- GlpA, Glycerol-3-phosphate dehydrogenase (COG0578; EC 1.1.5.3): MW290_RS31310 (WP_250198233.1, 555 aa)
- GpsA, Glycerol-3-phosphate dehydrogenase (COG0240; EC 1.1.1.94): MW290_RS27615 (WP_250200116.1, 336 aa)
- DAK1, Dihydroxyacetone kinase (COG2376; EC 2.7.1.29;EC 2.7.1.121): MW290_RS11025 (WP_250194704.1, 337 aa), MW290_RS11030 (WP_250194705.1, 221 aa)
- GldA, Glycerol dehydrogenase (COG0371; EC 1.1.1.6): MW290_RS02925 (WP_250195825.1, 369 aa)
- Idi, Isopentenyldiphosphate isomerase (COG1443; EC 5.3.3.2): MW290_RS30705 (WP_250198121.1, 305 aa)
- LldD, Isopentenyl-diphosphate delta-isomerase (COG1304; EC 5.3.3.2): MW290_RS09170 (WP_250194367.1, 387 aa), MW290_RS11865 (WP_250194858.1, 444 aa), MW290_RS15185 (WP_250198562.1, 377 aa), MW290_RS17830 (WP_250199044.1, 389 aa)
- Dxr, 1-deoxy-D-xylulose 5-phosphate reductoisomerase (COG0743; EC 1.1.1.267): MW290_RS24180 (WP_250196901.1, 396 aa)
- IspA, Geranylgeranyl pyrophosphate synthase (COG0142; EC 2.5.1.10): MW290_RS02535 (WP_250195752.1, 293 aa), MW290_RS17750 (WP_250200046.1, 295 aa), MW290_RS28270 (WP_250200121.1, 313 aa)
- IspD, 2-C-methyl-D-erythritol 4-phosphate cytidylyltransferase (COG1211; EC 2.7.7.60): MW290_RS23940 (WP_250196854.1, 242 aa)
- IspE, 4-diphosphocytidyl-2-C-methyl-D-erythritol 2-phosphate synthase (COG1947; EC 2.7.1.148): MW290_RS16430 (WP_250198792.1, 286 aa)
- IspF, 2-C-methyl-D-erythritol 2,4-cyclodiphosphate synthase (COG0245; EC 4.6.1.12): MW290_RS23930 (WP_250196852.1, 165 aa)
- IspG, 4-hydroxy-3-methylbut-2-enyl diphosphate synthase IspG/GcpE (COG0821; EC 1.17.7.1;EC 1.17.7.3): MW290_RS24290 (WP_250196921.1, 429 aa)
- IspH, 4-Hydroxy-3-methylbut-2-enyl diphosphate reductase IspH (COG0761; EC 1.17.7.4): MW290_RS06140 (WP_250196375.1, 326 aa)
Not found in this genome: PksG (COG3425), HMG1 (COG1257), ERG12 (COG1577), ERG8 (COG3890), MVD1 (COG3407)

Pathway or system: Isoprenoid biosynthesis.
